Organism: Avicennia marina
Source: MapMan bin assignment (PLAZA 5.0)

Genes assigned to this bin (3):
- MSTRG.27100
- MSTRG.8725
- MSTRG.8724

MapMan bin: Solute transport > carrier-mediated transport > IT superfamily > putative silicon efflux transporter (LSI2)
Identifier: 24.2.7.2
Parent bin: Solute transport > carrier-mediated transport > IT superfamily
